CTP biosynthesis via de novo pathway in Catagonus wagneri

Class: Pyrimidine metabolism. Proteins placed by automatic annotation (unreviewed entries).

Sub-pathway: CTP from UDP
Step 2 of 2: CTP synthase (glutamine hydrolyzing) (EC 6.3.4.2). Genes: CTPS1 (A0A8C3WJK8), CTPS2 (A0A8C3YIW6)
  UTP + L-glutamine + ATP + H2O = CTP + L-glutamate + ADP + phosphate + 2 H(+) [RHEA:26426]
